Organism: Amborella trichopoda
Source: MapMan bin assignment (PLAZA 5.0)

Biosynthesis (13):
ATR0626G393, ATR0680G127, ATR0824G177, ATR1096G103, ATR0564G441, ATR0706G234, ATR1127G006, ATR0579G076, ATR0681G392, ATR0584G119, ATR0691G282, ATR0721G176, ATR0688G001

Catabolism (11):
ATR0009G017 ATR0043G010 ATR0315G160 ATR0320G046 ATR0584G115 ATR0661G432 ATR0665G125 ATR0665G321 ATR0733G079 ATR0787G041 ATR1089G163

Homeostasis (1):
ATR0049G040

MapMan bin: Coenzyme metabolism > chlorophyll metabolism
Identifier: 7.13
Parent bin: Coenzyme metabolism
Child terms with annotated genes: Coenzyme metabolism > chlorophyll metabolism > chlorophyll biosynthesis (13); Coenzyme metabolism > chlorophyll metabolism > chlorophyll catabolism (11); Coenzyme metabolism > chlorophyll metabolism > chlorophyll homeostasis (1)
